Gut microbiome atlas model msp_1016: Citrate cycle (TCA cycle)
Organism: unclassified Oscillospiraceae (metagenomic species pangenome msp_1016)
7 reactions.
The model file names no subsystems; reactions are grouped by the subsystem or pathway that their identifiers have in BiGG, VMH, KEGG or MetaCyc, so a group may be only a fragment of its pathway.

- H+ + Oxalosuccinate => CO2 + 2-Oxoglutarate in the cytosol. Oxalosuccinate:NADP+ oxidoreductase (decarboxylating) (EC 1.1.1.42), no gene assigned.
- CoA + 2-Oxoglutarate + 2 Oxidizedferredoxin => CO2 + 2 H+ + Succinyl-CoA + 2 Reducedferredoxin in the cytosol. 2-oxoglutarate:ferredoxin oxidoreductase (decarboxylating) (EC 1.2.7.3), no gene assigned.
- ATP + Pyruvate + H2CO3 <=> ADP + Phosphate + Oxaloacetate + H+ in the cytosol. Pyruvate:carbon-dioxide ligase (ADP-forming) (EC 6.4.1.1), no gene assigned.
- H2O + Acetyl-CoA + Oxaloacetate => CoA + H+ + Citrate in the cytosol. Citrate oxaloacetate-lyase ((pro-3S)-CH2COO- -> acetyl-CoA) (EC 2.3.3.1, 2.3.3.3, 4.1.3.7), no gene assigned.
- Citrate <=> H2O + cis-Aconitate in the cytosol. citrate hydro-lyase (EC 4.2.1.3, 4.2.1.4), no gene assigned.
- Isocitrate <=> H2O + cis-Aconitate in the cytosol. isocitrate hydro-lyase (EC 4.2.1.3), no gene assigned.
- NADPH + H+ + Oxalosuccinate => NADP + Isocitrate in the cytosol. Isocitrate:NADP+ oxidoreductase (decarboxylating) (EC 1.1.1.42), no gene assigned.